Cysteine Metabolism in Marinobacterium litorale DSM 23545
Subsystem of EMBL GEMs Marinobacterium litorale DSM 23545, a genome-scale metabolic model of Marinobacterium litorale DSM 23545. It holds 13 reactions and 19 genes.
The model file names no subsystems; reactions are grouped by the subsystem or pathway that their identifiers have in BiGG, VMH, KEGG or MetaCyc, so a group may be only a fragment of its pathway.

- Cys-Gly + H2O -> L-Cysteine + Glycine in the cytosol. Alanyl aminopeptidase (cys-gly) (EC 3.4.13.18), encoded by WP_027854093.1 or WP_027854542.1 or WP_027854742.1.
- L-Cysteine + H2O -> Hydrogen sulfide + Ammonium + Pyruvate in the cytosol. Cysteine Desulfhydrase (EC 4.4.1.8), encoded by WP_027853667.1.
- O-Acetyl-L-serine + Hydrogen sulfide -> Acetate + L-Cysteine + H+ in the cytosol. Cysteine synthase (EC 2.5.1.65), encoded by WP_027852866.1 or WP_027853133.1.
- L-Cysteine -> L-Alanine + Sulfur in the cytosol. Cysteine desulfurase, encoded by WP_027854742.1.
- ATP + GTP + H2O + Sulfate -> Adenosine 5'-phosphosulfate + GDP + Phosphate + Diphosphate in the cytosol. Sulfate adenyltransferase (EC 2.7.7.4), encoded by WP_027852960.1.
- Adenosine 5'-phosphosulfate + ATP -> ADP + H+ + 3'-Phosphoadenylyl sulfate in the cytosol. Adenylyl-sulfate kinase (EC 2.7.1.25), encoded by WP_027852890.1.
- 3'-Phosphoadenylyl sulfate + Reduced thioredoxin -> 2 H+ + Adenosine 3',5'-bisphosphate + Sulfite + Oxidized thioredoxin in the cytosol. Phosphoadenylyl-sulfate reductase (thioredoxin) (EC 1.8.4.8), encoded by WP_027853309.1 or WP_027853621.1 or WP_027855441.1.
- H2O + Adenosine 3',5'-bisphosphate -> AMP + Phosphate in the cytosol. 3',5'-bisphosphate nucleotidase (EC 3.1.3.7), encoded by WP_036231939.1.
- 5 H+ + 3 NADPH + Sulfite -> 3 H2O + Hydrogen sulfide + 3 NADP+ in the cytosol. Sulfite reductase  NADPH2 (EC 1.8.1.2), encoded by WP_036232266.1.
- Glutaredoxin (reduced) + 3'-Phosphoadenylyl sulfate -> Glutaredoxin (oxidized) + 2 H+ + Adenosine 3',5'-bisphosphate + Sulfite in the cytosol. Phosphoadenylyl-sulfate reductase (glutaredoxin) (EC 1.8.4.8), encoded by WP_027852812.1 or WP_027854115.1 or WP_027854349.1.
- Acetyl-CoA + L-Serine <-> O-Acetyl-L-serine + CoA in the cytosol. Serine O-acetyltransferase (EC 2.3.1.30), encoded by WP_084403879.1 or WP_084403948.1.
- O-Acetyl-L-serine + Thiosulfate -> Acetate + S-Sulfo-L-cysteine in the cytosol. O-acetyl-L-serine sulfhydrylase (EC 2.5.1.47), encoded by WP_027852691.1 or WP_027852866.1.
- 2 Reduced glutathione + S-Sulfo-L-cysteine -> L-Cysteine + Oxidized glutathione + H+ + Sulfite in the cytosol. S-sulfo-L-cysteine sulfite lyase, no gene assigned.

Genes: WP_027852890.1, WP_027854093.1, WP_027854542.1, WP_027854742.1, WP_036231939.1, WP_027853667.1, WP_027852866.1, WP_027853133.1, WP_027853309.1, WP_027853621.1, WP_027855441.1, WP_027852812.1, WP_027854115.1, WP_027854349.1, WP_027852960.1, WP_084403879.1, WP_084403948.1, WP_027852691.1, WP_036232266.1